molybdenum cofactor biosynthesis in Enterocloster clostridioformis
Subsystem of YL32 (AGStecher/OMM12-Resource), a genome-scale metabolic model of Enterocloster clostridioformis. It holds 3 reactions and 22 genes.

reaction | equation | compartment | EC | gene rule | PMID
ATP phosphohydrolase (protein-secreting) | H2O + ATP => Phosphate + H+ + ADP | cytosol | 7.1.2.2, 3.6.3.14 | ((QQQ98301_1 or QQQ98646_1 or QQR00723_1) and QQR00721_1) or QQQ98159_1 or QQQ98405_1 or QQQ98717_1 or QQQ99697_1 or QQQ99743_1 or QQR01136_1 or QQR01228_1 or QQR02167_1 or QQR02175_1 or QQR02426_1 or QQR02427_1 or QQR02527_1 or QQR02756_1 or QQR03076_1 or QQR03591_1 | -
ABC-type manganese permease complex | H2O [cytosol] + ATP [cytosol] + Mn2+ [extracellular space] => Phosphate [cytosol] + H+ [cytosol] + ADP [cytosol] + Mn2+ [cytosol] | several | 3.6.3.35, 3.A.1.15.-, 7.2.2.c | QQQ98190_1 or QQQ98429_1 or QQR03505_1 | -
ATP phosphohydrolase (molybdate-importing) | H2O [cytosol] + ATP [cytosol] + Molybdate [extracellular space] => Phosphate [cytosol] + H+ [cytosol] + ADP [cytosol] + Molybdate [cytosol] | several | 3.6.3.29, 3.A.1.8.- | QQR02167_1 | -